Clusters of the STRING functional association network
Organism: Eucalyptus grandis

Vitamin E metabolic process: EUGRSUZ_K00068, EUGRSUZ_C02385, EUGRSUZ_C02909, EUGRSUZ_B01475, EUGRSUZ_B03789, EUGRSUZ_A02511
Small-subunit processome, and Endonucleolytic cleavage involved in rRNA processing: EUGRSUZ_K00075, EUGRSUZ_K00288, EUGRSUZ_K02435, EUGRSUZ_K02739, EUGRSUZ_K03309, EUGRSUZ_K03490, EUGRSUZ_J01030, EUGRSUZ_J01412, EUGRSUZ_J03040, EUGRSUZ_I02096, EUGRSUZ_H00317, EUGRSUZ_G01885, EUGRSUZ_G03251, EUGRSUZ_F02158, EUGRSUZ_F02239, EUGRSUZ_F04452, EUGRSUZ_E00082, EUGRSUZ_E04059, EUGRSUZ_D00190, EUGRSUZ_D01347, EUGRSUZ_C02168, EUGRSUZ_C02353, EUGRSUZ_B01227, EUGRSUZ_B03138, EUGRSUZ_B03813, EUGRSUZ_B03956, EUGRSUZ_A00036, EUGRSUZ_A02172, EUGRSUZ_A02921, EUGRSUZ_A02507
Plastid-lipid-associated protein, and TPMT family: EUGRSUZ_I01615, EUGRSUZ_I02715, EUGRSUZ_I02716, EUGRSUZ_H01455, EUGRSUZ_H04411
Acylglycerol O-acyltransferase activity, and Integral membrane protein DUF92: EUGRSUZ_J00411, EUGRSUZ_I01617, EUGRSUZ_H03549, EUGRSUZ_H04404, EUGRSUZ_H04409, A0A059B9T3, A0A059BDR7, EUGRSUZ_G01886, A0A059BET4, EUGRSUZ_F01545, EUGRSUZ_F02534, EUGRSUZ_E03680, EUGRSUZ_C04142
Small-subunit processome, and AARP2CN (NUC121) domain: EUGRSUZ_K00075, EUGRSUZ_K00288, EUGRSUZ_K02435, EUGRSUZ_K02739, EUGRSUZ_K03309, EUGRSUZ_K03490, EUGRSUZ_J01030, EUGRSUZ_J01412, EUGRSUZ_J03040, EUGRSUZ_I02096, EUGRSUZ_G03251, EUGRSUZ_F02158, EUGRSUZ_F02239, EUGRSUZ_E00082, EUGRSUZ_D00190, EUGRSUZ_D01347, EUGRSUZ_C02168, EUGRSUZ_C02353, EUGRSUZ_B01227, EUGRSUZ_B03813, EUGRSUZ_A00036, EUGRSUZ_A02172, EUGRSUZ_A02921, EUGRSUZ_A02507
Seed oilbody biogenesis, and Plasmalogen synthase activity: EUGRSUZ_H03549, A0A059B9T3, A0A059BDR7, A0A059BET4, EUGRSUZ_F01545
Integral membrane protein DUF92, and Diacylglycerol acyltransferase: EUGRSUZ_J00411, EUGRSUZ_H04404, EUGRSUZ_H04409, EUGRSUZ_E03680, EUGRSUZ_C04142
Small-subunit processome: EUGRSUZ_K00288, EUGRSUZ_K02435, EUGRSUZ_K02739, EUGRSUZ_K03309, EUGRSUZ_K03490, EUGRSUZ_J01030, EUGRSUZ_J03040, EUGRSUZ_I02096, EUGRSUZ_F02158, EUGRSUZ_F02239, EUGRSUZ_E00082, EUGRSUZ_D00190, EUGRSUZ_D01347, EUGRSUZ_C02168, EUGRSUZ_C02353, EUGRSUZ_B01227, EUGRSUZ_A02172, EUGRSUZ_A02921, EUGRSUZ_A02507
Mixed, incl. Diacylglycerol O-acyltransferase activity, and PGR5-like protein 1: EUGRSUZ_K02835, EUGRSUZ_I01584, EUGRSUZ_I01616, EUGRSUZ_H01003, EUGRSUZ_H02963, EUGRSUZ_H04406, EUGRSUZ_F03988, EUGRSUZ_E00068, EUGRSUZ_D01944, EUGRSUZ_B01266, EUGRSUZ_B03706
Beta-carotene isomerase D27-like, and Diacylglycerol O-acyltransferase activity: EUGRSUZ_I01584, EUGRSUZ_I01616, EUGRSUZ_H01003, EUGRSUZ_F03988, EUGRSUZ_B01266
Pwp2p-containing subcomplex of 90S preribosome, and Regulation of transcription by RNA polymerase I: EUGRSUZ_K02435, EUGRSUZ_K03309, EUGRSUZ_J03040, EUGRSUZ_F02239, EUGRSUZ_D00190, EUGRSUZ_D01347, EUGRSUZ_C02168, EUGRSUZ_C02353, EUGRSUZ_A02921, EUGRSUZ_A02507
Sphingolipid biosynthetic process, and Sphingolipid metabolism: EUGRSUZ_K00133, EUGRSUZ_K00842, EUGRSUZ_K02086, EUGRSUZ_K01870, EUGRSUZ_K02201, EUGRSUZ_K02664, EUGRSUZ_K02634, EUGRSUZ_K03002, EUGRSUZ_K03001, EUGRSUZ_J00322, EUGRSUZ_J01953, EUGRSUZ_J03065, EUGRSUZ_I00023, EUGRSUZ_I01150, EUGRSUZ_I02230, EUGRSUZ_I02717, EUGRSUZ_H00075, EUGRSUZ_H00047, EUGRSUZ_H00715, A0A059B378, EUGRSUZ_G01442, EUGRSUZ_G01439, EUGRSUZ_G02399, EUGRSUZ_F01725, EUGRSUZ_F01729, EUGRSUZ_F02230, EUGRSUZ_F02044, EUGRSUZ_F02669, EUGRSUZ_E00312, EUGRSUZ_E01787, EUGRSUZ_E02395, EUGRSUZ_E03124, A0A059C973, EUGRSUZ_E03468, A0A059C9Y2, EUGRSUZ_D00310, EUGRSUZ_D01392, EUGRSUZ_D01613, EUGRSUZ_D02331, EUGRSUZ_D02318, EUGRSUZ_C00749, MED20, EUGRSUZ_C00655, EUGRSUZ_C04027, EUGRSUZ_B01115, EUGRSUZ_B01114, EUGRSUZ_B01113, EUGRSUZ_B03093, EUGRSUZ_B03436, EUGRSUZ_B03521, EUGRSUZ_A02200
Sphingolipid biosynthetic process, and Sphingolipid metabolism: EUGRSUZ_K00133, EUGRSUZ_K00842, EUGRSUZ_K01870, EUGRSUZ_K02201, EUGRSUZ_K02634, EUGRSUZ_K03002, EUGRSUZ_K03001, EUGRSUZ_J00322, EUGRSUZ_J01953, EUGRSUZ_J03065, EUGRSUZ_I00023, EUGRSUZ_I01150, EUGRSUZ_I02717, EUGRSUZ_H00075, EUGRSUZ_H00047, A0A059B378, EUGRSUZ_G01442, EUGRSUZ_G01439, EUGRSUZ_G02399, EUGRSUZ_F01725, EUGRSUZ_F01729, EUGRSUZ_F02669, EUGRSUZ_E01787, EUGRSUZ_E02395, EUGRSUZ_E03124, A0A059C973, EUGRSUZ_E03468, A0A059C9Y2, EUGRSUZ_D00310, EUGRSUZ_D01392, EUGRSUZ_D01613, EUGRSUZ_D02331, EUGRSUZ_D02318, EUGRSUZ_C00749, MED20, EUGRSUZ_C00655, EUGRSUZ_C04027, EUGRSUZ_B01115, EUGRSUZ_B01114, EUGRSUZ_B01113, EUGRSUZ_B03093, EUGRSUZ_B03436, EUGRSUZ_B03521
Sphingolipid biosynthetic process, and sphinganine-1-phosphate aldolase activity: EUGRSUZ_K00133, EUGRSUZ_K01870, EUGRSUZ_K02201, EUGRSUZ_K02634, EUGRSUZ_K03002, EUGRSUZ_J00322, EUGRSUZ_J01953, EUGRSUZ_J03065, EUGRSUZ_I01150, EUGRSUZ_I02717, EUGRSUZ_H00075, EUGRSUZ_H00047, A0A059B378, EUGRSUZ_G01442, EUGRSUZ_G01439, EUGRSUZ_G02399, EUGRSUZ_F01729, EUGRSUZ_F02669, EUGRSUZ_E01787, EUGRSUZ_E02395, EUGRSUZ_E03124, A0A059C973, EUGRSUZ_E03468, A0A059C9Y2, EUGRSUZ_D00310, EUGRSUZ_D01392, EUGRSUZ_D01613, EUGRSUZ_D02331, EUGRSUZ_D02318, MED20, EUGRSUZ_C00655, EUGRSUZ_C04027, EUGRSUZ_B01115, EUGRSUZ_B01114, EUGRSUZ_B01113, EUGRSUZ_B03093, EUGRSUZ_B03436, EUGRSUZ_B03521
Sphingolipid metabolism, and Sphingosine N-acyltransferase activity: EUGRSUZ_K00133, EUGRSUZ_K01870, EUGRSUZ_K02201, EUGRSUZ_K02634, EUGRSUZ_K03002, EUGRSUZ_J01953, EUGRSUZ_J03065, EUGRSUZ_I01150, EUGRSUZ_I02717, EUGRSUZ_H00075, A0A059B378, EUGRSUZ_G01442, EUGRSUZ_F01729, EUGRSUZ_F02669, EUGRSUZ_E03124, A0A059C973, EUGRSUZ_E03468, A0A059C9Y2, EUGRSUZ_D00310, EUGRSUZ_D01392, EUGRSUZ_D01613, EUGRSUZ_D02331, EUGRSUZ_D02318, MED20, EUGRSUZ_C00655, EUGRSUZ_B01115, EUGRSUZ_B01114, EUGRSUZ_B01113, EUGRSUZ_B03093, EUGRSUZ_B03436, EUGRSUZ_B03521
Sphingolipid metabolism, and D-erythro-sphingosine kinase activity: EUGRSUZ_K00133, EUGRSUZ_K01870, EUGRSUZ_K02201, EUGRSUZ_K03002, EUGRSUZ_J01953, EUGRSUZ_H00075, A0A059B378, EUGRSUZ_F01729, EUGRSUZ_F02669, EUGRSUZ_E03124, A0A059C973, EUGRSUZ_E03468, A0A059C9Y2, EUGRSUZ_D00310, EUGRSUZ_D01392, EUGRSUZ_D02318, MED20, EUGRSUZ_B01115, EUGRSUZ_B01114, EUGRSUZ_B01113, EUGRSUZ_B03436, EUGRSUZ_B03521
Regulation of transcription by RNA polymerase I, and Suppressor of forked: EUGRSUZ_J03040, EUGRSUZ_F02239, EUGRSUZ_C02353, EUGRSUZ_A02921, EUGRSUZ_A02507
Sphingolipid metabolism: EUGRSUZ_K00133, EUGRSUZ_K02201, EUGRSUZ_K03002, EUGRSUZ_J01953, EUGRSUZ_H00075, A0A059B378, EUGRSUZ_F01729, EUGRSUZ_F02669, EUGRSUZ_E03124, A0A059C973, EUGRSUZ_E03468, EUGRSUZ_D00310, EUGRSUZ_D01392, EUGRSUZ_B01115, EUGRSUZ_B01114, EUGRSUZ_B03436, EUGRSUZ_B03521
Sphingolipid metabolism: EUGRSUZ_K02201, EUGRSUZ_F01729, EUGRSUZ_F02669, EUGRSUZ_E03124, A0A059C973, EUGRSUZ_D00310, EUGRSUZ_D01392, EUGRSUZ_B01115, EUGRSUZ_B01114, EUGRSUZ_B03436
Sphingolipid metabolism: EUGRSUZ_F02669, EUGRSUZ_E03124, A0A059C973, EUGRSUZ_D01392, EUGRSUZ_B03436
Sphingolipid metabolism, and Beta-glucosidase GBA2-type: EUGRSUZ_K00133, EUGRSUZ_K03002, EUGRSUZ_J01953, EUGRSUZ_H00075, A0A059B378
D-erythro-sphingosine kinase activity, and sphinganine-1-phosphate aldolase activity: EUGRSUZ_K01870, A0A059C9Y2, EUGRSUZ_D02318, MED20, EUGRSUZ_B01113
Linoleic acid (LA) metabolism, and Fatty acid alpha-hydroxylase activity: EUGRSUZ_J03065, EUGRSUZ_I02717, EUGRSUZ_D01613, EUGRSUZ_D02331, EUGRSUZ_C00655
Probable RNA and SrmB- binding site of polymerase A, and Ribonuclease CAF1: EUGRSUZ_K02086, EUGRSUZ_I02230, EUGRSUZ_H00715, EUGRSUZ_F02044, EUGRSUZ_E00312
Mixed, incl. Protein tyrosine phosphatase activity, and Tafazzin: A0A058ZY33, A0A058ZY66, EUGRSUZ_K00546, EUGRSUZ_K00326, EUGRSUZ_K00942, EUGRSUZ_K00763, EUGRSUZ_J00791, EUGRSUZ_J02394, EUGRSUZ_I02174, EUGRSUZ_I02740, EUGRSUZ_F01619, EUGRSUZ_E00396, EUGRSUZ_D02144, EUGRSUZ_D02346, EUGRSUZ_C00959, EUGRSUZ_C03070, EUGRSUZ_C03705, EUGRSUZ_B00073, EUGRSUZ_B01913, EUGRSUZ_A00192
Mixed, incl. Inositol hexakisphosphate, and Protein of unknown function DUF726: A0A058ZY33, A0A058ZY66, EUGRSUZ_K00546, EUGRSUZ_K00326, EUGRSUZ_K00942, EUGRSUZ_K00763, EUGRSUZ_J02394, EUGRSUZ_I02740, EUGRSUZ_F01619, EUGRSUZ_E00396, EUGRSUZ_D02144, EUGRSUZ_D02346, EUGRSUZ_B00073
Protein tyrosine phosphatase activity, and Mitochondrial carrier protein Mtm1-like: A0A058ZY33, A0A058ZY66, EUGRSUZ_E00396, EUGRSUZ_D02144, EUGRSUZ_D02346, EUGRSUZ_B00073
Tafazzin, and TP53 Regulates Transcription of Genes Involved in Cytochrome C Release: EUGRSUZ_J00791, EUGRSUZ_I02174, EUGRSUZ_C03070, EUGRSUZ_B01913, EUGRSUZ_A00192
Major intrinsic protein, and Glycerophospholipid catabolism: EUGRSUZ_L00814, EUGRSUZ_L00558, EUGRSUZ_K00237, EUGRSUZ_K00164, EUGRSUZ_K02339, EUGRSUZ_K02438, EUGRSUZ_K02993, EUGRSUZ_J00237, EUGRSUZ_J00051, EUGRSUZ_J01087, EUGRSUZ_J00686, EUGRSUZ_J00930, EUGRSUZ_J01345, EUGRSUZ_J01511, EUGRSUZ_J02074, EUGRSUZ_J03103, EUGRSUZ_I01429, EUGRSUZ_H00668, EUGRSUZ_H02230, EUGRSUZ_G02188, EUGRSUZ_G02258, EUGRSUZ_G02253, EUGRSUZ_G02294, EUGRSUZ_G02300, EUGRSUZ_G03037, EUGRSUZ_F02826, EUGRSUZ_E00628, EUGRSUZ_E02324, EUGRSUZ_E02327, EUGRSUZ_E02325, A0A059C682, EUGRSUZ_E02616, EUGRSUZ_E02837, A0A059C6Z0, EUGRSUZ_E02836, A0A059C7G9, EUGRSUZ_E03494, EUGRSUZ_D00423, EUGRSUZ_D00421, A0A059CDP8, EUGRSUZ_D01836, EUGRSUZ_D02507, EUGRSUZ_D02548, EUGRSUZ_B00775, EUGRSUZ_B00832, EUGRSUZ_B00790, EUGRSUZ_B00801, EUGRSUZ_B00752, EUGRSUZ_B00793, EUGRSUZ_B00781, EUGRSUZ_B02403, EUGRSUZ_B02500, EUGRSUZ_B02499, EUGRSUZ_A01153, EUGRSUZ_A02066
Major intrinsic protein, and Glycerophospholipid catabolism: EUGRSUZ_L00814, EUGRSUZ_L00558, EUGRSUZ_K00164, EUGRSUZ_K02339, EUGRSUZ_K02993, EUGRSUZ_J00237, EUGRSUZ_J00051, EUGRSUZ_J01087, EUGRSUZ_J00930, EUGRSUZ_J01345, EUGRSUZ_J01511, EUGRSUZ_J02074, EUGRSUZ_J03103, EUGRSUZ_I01429, EUGRSUZ_H00668, EUGRSUZ_H02230, EUGRSUZ_G02188, EUGRSUZ_G02258, EUGRSUZ_G02253, EUGRSUZ_G02294, EUGRSUZ_G02300, EUGRSUZ_G03037, EUGRSUZ_F02826, EUGRSUZ_E00628, EUGRSUZ_E02327, EUGRSUZ_E02325, A0A059C682, EUGRSUZ_E02837, A0A059C6Z0, EUGRSUZ_E02836, A0A059C7G9, EUGRSUZ_E03494, EUGRSUZ_D00423, A0A059CDP8, EUGRSUZ_D01836, EUGRSUZ_D02507, EUGRSUZ_D02548, EUGRSUZ_B00775, EUGRSUZ_B00832, EUGRSUZ_B00790, EUGRSUZ_B00801, EUGRSUZ_B00752, EUGRSUZ_B00793, EUGRSUZ_B00781, EUGRSUZ_B02403, EUGRSUZ_B02500, EUGRSUZ_B02499, EUGRSUZ_A01153, EUGRSUZ_A02066
Major intrinsic protein, and Glycerophospholipid catabolism: EUGRSUZ_L00558, EUGRSUZ_K00164, EUGRSUZ_K02339, EUGRSUZ_K02993, EUGRSUZ_J00237, EUGRSUZ_J01087, EUGRSUZ_J00930, EUGRSUZ_J01345, EUGRSUZ_J01511, EUGRSUZ_J02074, EUGRSUZ_J03103, EUGRSUZ_I01429, EUGRSUZ_H00668, EUGRSUZ_H02230, EUGRSUZ_G02188, EUGRSUZ_G02253, EUGRSUZ_G02294, EUGRSUZ_G02300, EUGRSUZ_G03037, EUGRSUZ_F02826, EUGRSUZ_E00628, EUGRSUZ_E02327, EUGRSUZ_E02325, A0A059C682, EUGRSUZ_E02837, A0A059C6Z0, EUGRSUZ_E02836, A0A059C7G9, EUGRSUZ_E03494, A0A059CDP8, EUGRSUZ_D01836, EUGRSUZ_D02507, EUGRSUZ_D02548, EUGRSUZ_B00832, EUGRSUZ_B00790, EUGRSUZ_B00801, EUGRSUZ_B00752, EUGRSUZ_B00793, EUGRSUZ_B00781, EUGRSUZ_B02500, EUGRSUZ_B02499, EUGRSUZ_A01153, EUGRSUZ_A02066
Major intrinsic protein, and Glycerophospholipid catabolism: EUGRSUZ_L00558, EUGRSUZ_K00164, EUGRSUZ_K02339, EUGRSUZ_K02993, EUGRSUZ_J00237, EUGRSUZ_J01087, EUGRSUZ_J00930, EUGRSUZ_J01345, EUGRSUZ_J01511, EUGRSUZ_J03103, EUGRSUZ_I01429, EUGRSUZ_H00668, EUGRSUZ_H02230, EUGRSUZ_G02188, EUGRSUZ_G02253, EUGRSUZ_G02294, EUGRSUZ_G03037, EUGRSUZ_F02826, EUGRSUZ_E00628, EUGRSUZ_E02327, EUGRSUZ_E02325, A0A059C682, EUGRSUZ_E02837, A0A059C6Z0, A0A059C7G9, EUGRSUZ_E03494, EUGRSUZ_D01836, EUGRSUZ_D02507, EUGRSUZ_D02548, EUGRSUZ_B00790, EUGRSUZ_B00801, EUGRSUZ_B00752, EUGRSUZ_B00793, EUGRSUZ_B00781, EUGRSUZ_B02500, EUGRSUZ_B02499, EUGRSUZ_A01153, EUGRSUZ_A02066
Water channel activity, and Glycerophospholipid catabolism: EUGRSUZ_L00558, EUGRSUZ_K00164, EUGRSUZ_K02339, EUGRSUZ_K02993, EUGRSUZ_J00237, EUGRSUZ_J01087, EUGRSUZ_J00930, EUGRSUZ_J01511, EUGRSUZ_I01429, EUGRSUZ_H00668, EUGRSUZ_H02230, EUGRSUZ_G02188, EUGRSUZ_G02294, EUGRSUZ_G03037, EUGRSUZ_F02826, EUGRSUZ_E02325, A0A059C682, EUGRSUZ_E02837, A0A059C6Z0, A0A059C7G9, EUGRSUZ_E03494, EUGRSUZ_B00790, EUGRSUZ_B00801, EUGRSUZ_B00752, EUGRSUZ_B00793, EUGRSUZ_B02500, EUGRSUZ_B02499, EUGRSUZ_A01153
Water channel activity, and Glycerophospholipid catabolism: EUGRSUZ_K00164, EUGRSUZ_J00237, EUGRSUZ_J01087, EUGRSUZ_J00930, EUGRSUZ_I01429, EUGRSUZ_H00668, EUGRSUZ_H02230, EUGRSUZ_G02294, EUGRSUZ_G03037, EUGRSUZ_F02826, A0A059C682, EUGRSUZ_E02837, A0A059C6Z0, A0A059C7G9, EUGRSUZ_E03494, EUGRSUZ_B00790, EUGRSUZ_B00801, EUGRSUZ_B00752, EUGRSUZ_B00793, EUGRSUZ_B02500, EUGRSUZ_B02499, EUGRSUZ_A01153
Water channel activity, and Glycerophospholipid catabolism: EUGRSUZ_K00164, EUGRSUZ_J00237, EUGRSUZ_J00930, EUGRSUZ_I01429, EUGRSUZ_H02230, EUGRSUZ_G03037, A0A059C682, EUGRSUZ_E02837, A0A059C6Z0, A0A059C7G9, EUGRSUZ_E03494, EUGRSUZ_B00790, EUGRSUZ_B00801, EUGRSUZ_B00752, EUGRSUZ_B02500, EUGRSUZ_A01153
Water channel activity: EUGRSUZ_K00164, EUGRSUZ_J00237, EUGRSUZ_I01429, EUGRSUZ_H02230, EUGRSUZ_G03037, A0A059C682, A0A059C6Z0, A0A059C7G9, EUGRSUZ_E03494, EUGRSUZ_B00790, EUGRSUZ_B02500
Water channel activity: EUGRSUZ_K00164, EUGRSUZ_J00237, A0A059C6Z0, A0A059C7G9, EUGRSUZ_E03494
Major intrinsic protein: EUGRSUZ_J01345, EUGRSUZ_J03103, EUGRSUZ_G02253, EUGRSUZ_D01836, EUGRSUZ_D02507, EUGRSUZ_A02066
Mixed, incl. PIN domain, and NUC153 domain: EUGRSUZ_K03490, EUGRSUZ_J01030, EUGRSUZ_F02158, EUGRSUZ_E00082, EUGRSUZ_B01227, EUGRSUZ_A02172
Glycerophosphodiester phosphodiesterase domain, and Fasciclin-like arabinogalactan protein, group A: EUGRSUZ_I00419, EUGRSUZ_G02426, EUGRSUZ_F03515, EUGRSUZ_C00368, EUGRSUZ_A01871
